MapMan bin: RNA biosynthesis > RNA polymerase II-dependent transcription > RNA polymerase-II phosphorylation/dephosphorylation > CTDK-I protein kinase complex > catalytic component CDKC-1/CTK1
Species: Secale cereale
Database: MapMan bin assignment (PLAZA 5.0)
Identifier: 15.3.2.1.1
Parent bin: RNA biosynthesis > RNA polymerase II-dependent transcription > RNA polymerase-II phosphorylation/dephosphorylation > CTDK-I protein kinase complex

Genes assigned to this bin (4):
- GWHGASIY035050
- GWHGASIY003241
- GWHGASIY005320
- GWHGASIY003436
